Organism: Citrus clementina
Source: MapMan bin assignment (PLAZA 5.0)

Genes assigned to this bin (4):
LOC18031979, LOC18035370, LOC18039552, LOC18051677

MapMan bin: Cell cycle organisation > germline development > embryogenesis > E3 ubiquitin protein ligase (RHF)
Identifier: 13.7.4.4
Parent bin: Cell cycle organisation > germline development > embryogenesis
